Organism: Spirodela polyrhiza
Source: MapMan bin assignment (MapMan store resource 545)

Genes assigned to this bin (1):
- spipo3g0026300

MapMan bin: Cell division > DNA replication > initiation > replicated DNA checkpoint protein (TopBP1)
Identifier: 13.1.2.4
Parent bin: Cell division > DNA replication > initiation
